N(7)-methylguanine-tRNA biosynthesis in Corynebacterium flavescens

Class: tRNA modification. Proteins placed by automatic annotation (unreviewed entries).

Member: tRNA (guanine(46)-N(7))-methyltransferase (EC 2.1.1.33). Genes: trmB (CFLV_11710, A0A1L7CPI2)
  guanosine(46) in tRNA + S-adenosyl-L-methionine = N(7)-methylguanosine(46) in tRNA + S-adenosyl-L-homocysteine [RHEA:42708]
